FMN biosynthesis in Colletotrichum spinosum

Class: Cofactor biosynthesis. Proteins placed by automatic annotation (unreviewed entries).

Sub-pathway: FMN from riboflavin (ATP route)
Step 1 of 1: riboflavin kinase (EC 2.7.1.26). Genes: fmn1 (C8035_v003905, A0A4R8PX39), FMN1 (C8035_v000612, A0A4V3HS14)
  riboflavin + ATP = FMN + ADP + H(+) [RHEA:14357]
